Regulon: AA55G00057 targets
Species: Aethionema arabicum
Database: PlantRegMap
Method: promoter motif matches that lie in conserved elements or pass the FunTFBS conservation filter

Targets with a functional binding site (FunTFBS) (27):
AA107G00006, AA116G00001, AA123G00051, AA136G00002, AA1G00076, AA1G00113, AA25G00119, AA26G00229, AA26G00792, AA29G00326, AA31G00818, AA32G00482, AA32G01095, AA37G00096, AA44G00335, AA56G00066, AA570G00002, AA60G00240, AA60G00241, AA60G00242, AA60G00243, AA60G00244, AA60G00245, AA61G00663, AA78G00011,
AA8G00099, AA93G00194

Targets with a motif in a conserved element (234):
AA101G00001, AA1026G00001, AA102G00082, AA102G00304, AA10G00012, AA10G00048, AA10G00090, AA10G00301, AA11G00054, AA123G00008, AA123G00009, AA124G00009, AA124G00013, AA12G00008, AA12G00043, AA12G00047, AA12G00072, AA134G00016, AA13G00028, AA13G00137, AA143G00011, AA150G00001, AA154G00008, AA15G00163, AA16G00026,
AA17G00111, AA17G00133, AA189G00002, AA18G00022, AA18G00040, AA18G00230, AA19G00317, AA19G00334, AA1G00037, AA1G00070, AA1G00122, AA20G00117, AA20G00118, AA20G00119, AA20G00120, AA20G00121, AA20G00122, AA20G00123, AA20G00124, AA20G00125, AA210G00002, AA213G00001, AA21G00042, AA21G00062, AA21G00067,
AA21G00114, AA21G00301, AA21G00319, AA21G00514, AA21G00515, AA21G00516, AA21G00517, AA21G00518, AA21G00519, AA22G00107, AA244G00008, AA25G00016, AA25G00025, AA25G00061, AA25G00100, AA25G00142, AA25G00154, AA26G00012, AA26G00038, AA26G00069, AA26G00121, AA26G00129, AA26G00152, AA26G00368, AA26G00494,
AA26G00607, AA26G00640, AA26G00648, AA26G00651, AA271G00004, AA27G00036, AA298G00002, AA29G00038, AA29G00131, AA29G00132, AA29G00293, AA29G00300, AA29G00301, AA2G00092, AA2G00095, AA2G00140, AA2G00149, AA2G00189, AA30G00099, AA30G00100, AA30G00101, AA30G00110, AA30G00162, AA30G00165, AA30G00247,
AA30G00282, AA30G00338, AA31G00031, AA31G00140, AA31G00141, AA31G00384, AA31G00448, AA31G00463, AA31G00730, AA31G00885, AA326G00006, AA32G00011, AA32G00032, AA32G00193, AA32G00246, AA32G00247, AA32G00263, AA32G00265, AA32G00269, AA32G00298, AA32G00307, AA32G00448, AA32G00454, AA32G00489, AA32G00746,
AA32G00750, AA32G00836, AA32G01034, AA32G01088, AA32G01096, AA32G01123, AA32G01163, AA35G00058, AA36G00044, AA37G00128, AA37G00129, AA38G00014, AA38G00029, AA38G00116, AA392G00001, AA39G00104, AA39G00295, AA39G00692, AA3G00082, AA3G00101, AA40G00162, AA40G00482, AA40G00676, AA41G00016, AA42G00058,
AA44G00234, AA44G00250, AA44G00273, AA44G00365, AA44G00498, AA44G00547, AA46G00219, AA4G00076, AA4G00142, AA50G00001, AA50G00016, AA50G00032, AA50G00034, AA53G00029, AA53G00317, AA53G00530, AA53G00532, AA53G00565, AA53G00583, AA53G00731, AA53G00827, AA53G00925, AA53G01015, AA53G01339, AA53G01358,
AA53G01416, AA54G00002, AA54G00043, AA54G00059, AA54G00065, AA54G00342, AA54G00352, AA54G00418, AA55G00019, AA56G00026, AA57G00304, AA586G00001, AA59G00018, AA5G00072, AA5G00085, AA5G00104, AA5G00219, AA60G00080, AA60G00194, AA60G00231, AA60G00232, AA60G00233, AA60G00234, AA61G00029, AA61G00100,
AA61G00561, AA61G00629, AA63G00010, AA63G00011, AA658G00001, AA65G00028, AA65G00074, AA65G00095, AA65G00161, AA675G00002, AA68G00028, AA6G00220, AA6G00224, AA6G00225, AA73G00019, AA78G00040, AA78G00041, AA7G00150, AA80G00010, AA81G00005, AA83G00014, AA84G00002, AA85G00014, AA89G00025, AA8G00066,
AA8G00195, AA90G00035, AA90G00036, AA90G00080, AA93G00061, AA93G00131, AA96G00022, AA993G00001, AA9G00099
